A KEGG organism pathway
Organism: Nocardiopsis changdeensis (Prokaryotes > Bacteria > Actinomycetota > Nocardiopsis)
Projected from a reference pathway through KEGG orthologs, so not all of it need apply to this organism.
Only part of this genome's gene assignments is listed here.

[Genes]
  KGD84_00065: peptidylprolyl isomerase [K03767; EC 5.2.1.8]
  KGD84_05560: peptidylprolyl isomerase [K03767; EC 5.2.1.8]

This pathway is Viral life cycle - HIV-1 - Nocardiopsis changdeensis.
KEGG pathway ncg03250
Class: Genetic Information Processing > Information processing in viruses
